Organism: Cladophialophora immunda. Proteins placed by automatic annotation (unreviewed entries).

Member: gluconokinase (EC 2.7.1.12). Genes: PV07_03755 (A0A0D1ZVJ8), PV07_02986 (A0A0D2D6I9)
  D-gluconate + ATP = 6-phospho-D-gluconate + ADP + H(+) [RHEA:19433]

Pathway: D-gluconate degradation (carbohydrate acid metabolism) in Cladophialophora immunda.
